Tricarboxylic acid cycle in Caulobacter radicis

Class: Carbohydrate metabolism. Proteins placed by automatic annotation (unreviewed entries).

Sub-pathway: isocitrate from oxaloacetate
Step 1 of 2: citrate synthase (unknown stereospecificity) (EC 2.3.3.16); citrate (Si)-synthase (EC 2.3.3.1). Genes: DDF65_20805 (A0A2T9J1U0), gltA (DDF65_07180, A0A2T9JNM2)
  oxaloacetate + acetyl-CoA + H2O = citrate + CoA + H(+) [RHEA:16845]
Step 2 of 2: aconitate hydratase (EC 4.2.1.3); 2-methylisocitrate dehydratase (EC 4.2.1.99). Genes: acnA (DDF65_19460, A0A2T9J146)
  citrate = D-threo-isocitrate [RHEA:10336]
  (2S,3R)-3-hydroxybutane-1,2,3-tricarboxylate = 2-methyl-cis-aconitate + H2O [RHEA:17941]

Sub-pathway: succinate from succinyl-CoA (ligase route)
Step 1 of 1: succinate--CoA ligase (ADP-forming) (EC 6.2.1.5); succinate--CoA ligase (GDP-forming) (EC 6.2.1.4). Genes: sucD (DDF65_00100, A0A2T9K6R4)
  succinate + ATP + CoA = succinyl-CoA + ADP + phosphate [RHEA:17661]
  GTP + succinate + CoA = succinyl-CoA + GDP + phosphate [RHEA:22120]
Step 1 of 1: succinate--CoA ligase (ADP-forming) (EC 6.2.1.5); succinate--CoA ligase (GDP-forming) (EC 6.2.1.4); malate--CoA ligase (EC 6.2.1.9). Genes: sucC (DDF65_00095, A0A2T9K1F7)
  succinate + ATP + CoA = succinyl-CoA + ADP + phosphate [RHEA:17661]
  GTP + succinate + CoA = succinyl-CoA + GDP + phosphate [RHEA:22120]
  (S)-malate + ATP + CoA = (S)-malyl-CoA + ADP + phosphate [RHEA:26193]

Sub-pathway: fumarate from succinate (eukaryal route)
Step 1 of 1: succinate dehydrogenase (EC 1.3.5.1). Genes: DDF65_17760 (A0A2T9J5V8), DDF65_17755 (A0A2T9J5W9)
  a quinone + succinate = fumarate + a quinol [RHEA:40523]

Sub-pathway: (S)-malate from fumarate
Step 1 of 1: fumarate hydratase (EC 4.2.1.2). Genes: fumC (DDF65_24855, A0A2T9IWX4)
  (S)-malate = fumarate + H2O [RHEA:12460]

Not placed at a step:
Other members. Genes: DDF65_20810 (A0A2T9J1U8), sdhD (DDF65_17750, A0A2T9J5U3)
